Methylglyoxal degradation in Streptococcus criceti HS-6

Class: Secondary metabolite metabolism. Proteins placed by automatic annotation (unreviewed entries).

Sub-pathway: (R)-lactate from methylglyoxal
Step 2 of 2: hydroxyacylglutathione hydrolase (EC 3.1.2.6). Genes: gloB (STRCR_2149, G5JSF0)
  an S-(2-hydroxyacyl)glutathione + H2O = a 2-hydroxy carboxylate + glutathione + H(+) [RHEA:21864]

Not placed at a step:
Other members. Genes: gloA (STRCR_2304, G5JTB4)
